# Protein modification > lipidation > glycophosphatidylinositol (GPI) anchor addition > GPI pre-assembly > phosphoethanolamine transferase-II (PIG-F)

Organism: Spirodela polyrhiza
Source: MapMan bin assignment (PLAZA 5.0)

Genes assigned to this bin (1):
- Spipo1G0053700

Identifier: 18.3.4.1.7
Parent bin: Protein modification > lipidation > glycophosphatidylinositol (GPI) anchor addition > GPI pre-assembly
